Organism: Arabidopsis thaliana
Source: MapMan bin assignment (Mercator4 X4, Ensembl Plants 39)

Genes assigned to this bin (6):
- GORK (gated outwardly-rectifying K+ channel)
- KAT3 (potassium channel protein)
- KT1
- SKOR (STELAR K+ outward rectifier)
- KT5 (K+ transporter 5)
- KAT2 (potassium channel KAT1-like protein)

MapMan bin: Solute transport > channels > VIC superfamily > voltage-gated potassium cation channel (AKT/SKOR/GORK-type)
Identifier: 24.3.2.2
Parent bin: Solute transport > channels > VIC superfamily
